A KEGG organism pathway
Organism: Sulfitobacter donghicola (Prokaryotes > Bacteria > Alphaproteobacteria > Sulfitobacter)
Projected from a reference pathway through KEGG orthologs, so not all of it need apply to this organism.

Reactions
  5-Oxoproline => L-Glutamate. ATP + 5-Oxoproline + 2 H2O <=> ADP + Orthophosphate + L-Glutamate (R00251, EC 3.5.2.9). Catalysed by 5-oxoprolinase (ATP-hydrolysing) subunit A: SD1155_10085.
  Glutathione => Glutathione disulfide. Hydrogen peroxide + 2 Glutathione <=> Glutathione disulfide + 2 H2O (R00274, EC 1.11.1.9). Catalysed by glutathione peroxidase: SD1155_08690.
  Glutathione => Cys-Gly + L-Glutamate. Glutathione + H2O <=> Cys-Gly + L-Glutamate (R00494, EC 3.4.19.13). Catalysed by gamma-glutamyltranspeptidase / glutathione hydrolase: SD1155_02400.
  Glutathione + L-Amino acid => (5-L-Glutamyl)-L-amino acid + Cys-Gly. Glutathione + L-Amino acid <=> Cys-Gly + (5-L-Glutamyl)-L-amino acid (R01262, EC 2.3.2.2). Catalysed by gamma-glutamyltranspeptidase / glutathione hydrolase: SD1155_02400.
  R-S-Glutathione => R-S-Cysteinylglycine + L-Glutamate. R-S-Glutathione + H2O <=> R-S-Cysteinylglycine + L-Glutamate (R03916, EC 2.3.2.2). Catalysed by gamma-glutamyltranspeptidase / glutathione hydrolase: SD1155_02400.
  NADP+ => NADPH. Isocitrate + NADP+ <=> 2-Oxoglutarate + CO2 + NADPH + H+ (R00267, EC 1.1.1.42). Catalysed by isocitrate dehydrogenase: SD1155_10485.
  NADP+ => NADPH. 6-Phospho-D-gluconate + NADP+ <=> D-Ribulose 5-phosphate + CO2 + NADPH + H+ (R01528, EC 1.1.1.44). Catalysed by 6-phosphogluconate dehydrogenase: SD1155_09625.
  NADP+ => NADPH. beta-D-Glucose 6-phosphate + NADP+ <=> D-Glucono-1,5-lactone 6-phosphate + NADPH + H+ (R02736, EC 1.1.1.363, 1.1.1.49). Catalysed by glucose-6-phosphate 1-dehydrogenase: SD1155_09610.

The pathway described above: Glutathione metabolism - Sulfitobacter donghicola
KEGG pathway sdo00480
Class: Metabolism > Metabolism of other amino acids
